5-phospho-alpha-D-ribose 1-diphosphate biosynthesis in Pediococcus acidilactici DSM 20284

Class: Metabolic intermediate biosynthesis. Proteins placed by automatic annotation (unreviewed entries).

Sub-pathway: 5-phospho-alpha-D-ribose 1-diphosphate from D-ribose 5-phosphate (route I)
Step 1 of 1: ribose-phosphate diphosphokinase (EC 2.7.6.1). Genes: prs (HMPREF0623_0618, E0NEA8), prs (HMPREF0623_1831, E0NIK0)
  D-ribose 5-phosphate + ATP = 5-phospho-alpha-D-ribose 1-diphosphate + AMP + H(+) [RHEA:15609]

Not placed at a step:
Member: phosphopentomutase (EC 5.4.2.7). Genes: deoB (HMPREF0623_1489, E0NHG6)
  2-deoxy-alpha-D-ribose 1-phosphate = 2-deoxy-D-ribose 5-phosphate [RHEA:27658]
  alpha-D-ribose 1-phosphate = D-ribose 5-phosphate [RHEA:18793]
